Organism: Zea mays Ky21
Source: MaizeGDB_E2P2_Ky21 E2P2 pathway table (computationally predicted pathway/genome database)

Steps:
1. (2E,6E)-farnesyl diphosphate => valencene + diphosphate (EC 4.2.3.73)
   enzyme: valencene synthase, encoded by Zm00031ab041670, Zm00031ab127160
2. (2E,6E)-farnesyl diphosphate => 7-epi-α-selinene + diphosphate (EC 4.2.3.86)
   no enzyme is linked to this step in the database

Genes (2): Zm00031ab041670, Zm00031ab127160

Pathway name: valencene and 7-epi-α-selinene biosynthesis

Identifier: PWY-6291
Synonyms: valencene and 7-epi-α-selinene biosynthesis
Pathway class: Aroma Compound Biosynthesis; Sesquiterpenoid Biosynthesis
Linked pathways: (2E,6E)-farnesyl diphosphate -> trans, trans-farnesyl diphosphate biosynthesis
Expected taxonomic range: cellular organisms
Expected taxonomic range: cellular organisms
References: PMID 15464152, 19359488

Summary (from the reference record of this pathway):
Citrus-based cosmetic products occupy an important place in fragrance related industrial products. One of the main flavor contributing agents is a sesquiterpene called Valencene and it is easily isolated from valencia organes. It is present in a number of plant species.The biosynthesis of this sesquiterpene is facilitated by occurance of the valencene synthase [PMID 15464152]. Valencene has been isolated from fungi also. In grapes anthers have been found to be the floral structures that produce high amounts of sesquiterpens, indicative of their role for pollination via the volatiles of floral scent [PMID 19359488]. This happens during teh prebloom period differeing significantly from flower scent volatiles that are produced during bloom and mainly attributed to other floral parts such as petals, the localization of the TPS and its products in the pollen is a new way of studying the biology of scent formation and its use in the natural biology of pollinator attractant.
